A KEGG organism pathway
Organism: Methanofervidicoccus sp. A16 (Prokaryotes > Archaea > Methanobacteriota > Methanofervidicoccus)
Derived from the reference map by orthology, which does not show that the pathway is active here.

Reactions:
* L-Glutamate => L-Glutamine. ATP + L-Glutamate + Ammonia <=> ADP + Orthophosphate + L-Glutamine (R00253, EC 6.3.1.2). Catalysed by glutamine synthetase: glnA (CFE53_04660).
* L-Glutamine => Ammonia + L-Glutamate. L-Glutamine + H2O <=> L-Glutamate + Ammonia (R00256, EC 3.5.1.2, 6.3.5.5). Catalysed by carbamoyl-phosphate synthase large subunit: CFE53_02730, CFE53_02735; carbamoyl-phosphate synthase small subunit: CFE53_06625; phosphoribosylformylglycinamidine synthase subunit PurQ / glutaminase: purQ (CFE53_05880).
* L-Glutamine => Carbamoyl phosphate. 2 ATP + L-Glutamine + HCO3- + H2O <=> 2 ADP + Orthophosphate + L-Glutamate + Carbamoyl phosphate (R00575, EC 6.3.5.5). Catalysed by carbamoyl-phosphate synthase large subunit: CFE53_02730, CFE53_02735; carbamoyl-phosphate synthase small subunit: CFE53_06625.
* L-Glutamine => D-Glucosamine 6-phosphate. L-Glutamine + D-Fructose 6-phosphate <=> L-Glutamate + D-Glucosamine 6-phosphate (R00768, EC 2.6.1.16). Catalysed by glutamine---fructose-6-phosphate transaminase (isomerizing): glmS (CFE53_00665).
* L-Glutamine => 5-Phosphoribosylamine. 5-Phosphoribosylamine + Diphosphate + L-Glutamate <=> L-Glutamine + 5-Phospho-alpha-D-ribose 1-diphosphate + H2O (R01072, EC 2.4.2.14). Catalysed by amidophosphoribosyltransferase: purF (CFE53_06350).
* L-Alanine <=> Pyruvate. L-Alanine + 2-Oxoglutarate <=> Pyruvate + L-Glutamate (R00258, EC 2.6.1.2). Catalysed by alanine-synthesizing transaminase: CFE53_02750.
* L-Aspartate <=> Oxaloacetate. L-Aspartate + 2-Oxoglutarate <=> Oxaloacetate + L-Glutamate (R00355, EC 2.6.1.1). Catalysed by aspartate aminotransferase: CFE53_03530.
* L-Aspartate <=> L-Asparagine. ATP + L-Aspartate + L-Glutamine + H2O <=> AMP + Diphosphate + L-Asparagine + L-Glutamate (R00578, EC 6.3.5.4). Catalysed by asparagine synthase (glutamine-hydrolysing): asnB (CFE53_01685), asnB (CFE53_06805).
* L-Aspartate => N6-(1,2-Dicarboxyethyl)-AMP. GTP + IMP + L-Aspartate <=> GDP + Orthophosphate + N6-(1,2-Dicarboxyethyl)-AMP (R01135, EC 6.3.4.4). Catalysed by adenylosuccinate synthase: CFE53_00330.
* N6-(1,2-Dicarboxyethyl)-AMP => Fumarate. N6-(1,2-Dicarboxyethyl)-AMP <=> Fumarate + AMP (R01083, EC 4.3.2.2). Catalysed by adenylosuccinate lyase: CFE53_02995.
* L-Aspartate => N-Carbamoyl-L-aspartate. Carbamoyl phosphate + L-Aspartate <=> Orthophosphate + N-Carbamoyl-L-aspartate (R01397, EC 2.1.3.2). Catalysed by aspartate carbamoyltransferase catalytic subunit: pyrB (CFE53_06640); aspartate carbamoyltransferase regulatory subunit: CFE53_02265.
* L-Aspartate => N-(L-Arginino)succinate. ATP + L-Citrulline + L-Aspartate <=> AMP + Diphosphate + N-(L-Arginino)succinate (R01954, EC 6.3.4.5). Catalysed by argininosuccinate synthase: CFE53_03305.
* N-(L-Arginino)succinate => Fumarate. N-(L-Arginino)succinate <=> Fumarate + L-Arginine (R01086, EC 4.3.2.1). Catalysed by argininosuccinate lyase: argH (CFE53_05335).

The pathway described above: Alanine, aspartate and glutamate metabolism - Methanofervidicoccus sp. A16
KEGG pathway metf00250
Class: Metabolism > Amino acid metabolism
